Organism: Muricomes intestini. Proteins placed by automatic annotation (unreviewed entries).

Other members. Genes: lspA (EDD59_10627, A0A4R3KAR9), lspA (EDD59_101303, A0A4R3KI20)

Pathway: lipoprotein biosynthesis (signal peptide cleavage) (protein modification) in Muricomes intestini.
